Lipoic acid metabolism - Acidocella sp. MX-AZ03
KEGG pathway acim00785
Organism: Acidocella sp. MX-AZ03 (Prokaryotes > Bacteria > Alphaproteobacteria > Acidocella)
Genes are placed on KEGG's reference pathway by orthology. The organism may not use every step.
Class: Metabolism > Metabolism of cofactors and vitamins

Pyruvate oxidation, pyruvate => acetyl-CoA (module M00307, complete in this genome)
(1) Pyruvate + Thiamin diphosphate => 2-(alpha-Hydroxyethyl)thiamine diphosphate. Pyruvate + Thiamin diphosphate <=> 2-(alpha-Hydroxyethyl)thiamine diphosphate + CO2 (R00014, EC 1.2.4.1). Catalysed by pyruvate dehydrogenase E1 component subunit alpha: pdhA (GT370_08185); pyruvate dehydrogenase E1 component subunit beta: GT370_08190.
(2) 2-(alpha-Hydroxyethyl)thiamine diphosphate + Enzyme N6-(lipoyl)lysine <=> [Dihydrolipoyllysine-residue acetyltransferase] S-acetyldihydrolipoyllysine + Thiamin diphosphate (R03270, EC 1.2.4.1). Catalysed by pyruvate dehydrogenase E1 component subunit alpha: pdhA; pyruvate dehydrogenase E1 component subunit beta: GT370_08190.
(3) [Dihydrolipoyllysine-residue acetyltransferase] S-acetyldihydrolipoyllysine => Acetyl-CoA + Enzyme N6-(dihydrolipoyl)lysine. Acetyl-CoA + Enzyme N6-(dihydrolipoyl)lysine <=> CoA + [Dihydrolipoyllysine-residue acetyltransferase] S-acetyldihydrolipoyllysine (R02569, EC 2.3.1.12). Catalysed by pyruvate dehydrogenase E2 component (dihydrolipoyllysine-residue acetyltransferase): GT370_08195.
* Alternative to steps 1-3: Pyruvate => Acetyl-CoA. Pyruvate + CoA + NAD+ <=> Acetyl-CoA + CO2 + NADH + H+ (R00209, EC 1.2.1.104). Catalysed by pyruvate dehydrogenase E1 component subunit alpha: pdhA; pyruvate dehydrogenase E1 component subunit beta: GT370_08190; dihydrolipoyl dehydrogenase: lpdA (GT370_02695); pyruvate dehydrogenase E2 component (dihydrolipoyllysine-residue acetyltransferase): GT370_08195.
(4) Enzyme N6-(dihydrolipoyl)lysine <=> Enzyme N6-(lipoyl)lysine. Enzyme N6-(dihydrolipoyl)lysine + NAD+ <=> Enzyme N6-(lipoyl)lysine + NADH + H+ (R07618, EC 1.8.1.4). Catalysed by dihydrolipoyl dehydrogenase: lpdA.

Lipoic acid biosynthesis, plants and bacteria, octanoyl-ACP => dihydrolipoyl-E2/H (module M00881, complete in this genome)
(1) Octanoyl-[acp] => [Lipoyl-carrier protein E2]-N6-octanoyl-L-lysine. Octanoyl-[acp] + Lipoyl-carrier protein E2 <=> [Lipoyl-carrier protein E2]-N6-octanoyl-L-lysine + Acyl-carrier protein (R12427, EC 2.3.1.181). Catalysed by lipoyl(octanoyl) transferase: lipB (GT370_06195).
(2) [Lipoyl-carrier protein E2]-N6-octanoyl-L-lysine => Enzyme N6-(dihydrolipoyl)lysine. [Lipoyl-carrier protein E2]-N6-octanoyl-L-lysine + [Fe-S] cluster scaffold protein carrying a [4Fe-4S]2+ cluster + 2 S-Adenosyl-L-methionine + 2 Reduced [2Fe-2S] ferredoxin + 8 H+ <=> Enzyme N6-(dihydrolipoyl)lysine + [Fe-S] cluster scaffold protein + 2 Hydrogen sulfide + 4 Fe2+ + 2 L-Methionine + 2 5'-Deoxyadenosine + 2 Oxidized [2Fe-2S] ferredoxin (R12423, EC 2.8.1.8). Catalysed by lipoyl synthase: lipA (GT370_08205).
(3) From the substrate of step 1: Octanoyl-[acp] => [Glycine cleavage system H]-N6-octanoyl-L-lysine. Octanoyl-[acp] + Glycine cleavage system H <=> [Glycine cleavage system H]-N6-octanoyl-L-lysine + Acyl-carrier protein (R12428, EC 2.3.1.181). Catalysed by lipoyl(octanoyl) transferase: lipB.
(4) [Glycine cleavage system H]-N6-octanoyl-L-lysine => Dihydrolipoylprotein. [Glycine cleavage system H]-N6-octanoyl-L-lysine + [Fe-S] cluster scaffold protein carrying a [4Fe-4S]2+ cluster + 2 S-Adenosyl-L-methionine + 2 Reduced [2Fe-2S] ferredoxin + 8 H+ <=> Dihydrolipoylprotein + [Fe-S] cluster scaffold protein + 2 Hydrogen sulfide + 4 Fe2+ + 2 L-Methionine + 2 5'-Deoxyadenosine + 2 Oxidized [2Fe-2S] ferredoxin (R12424, EC 2.8.1.8). Catalysed by lipoyl synthase: lipA.

Glycine cleavage system (module M00621, partly present)
(1) Glycine + Lipoylprotein => [Protein]-S8-aminomethyldihydrolipoyllysine + CO2. Reaction R03425. No gene is listed for this step.
(2) [Protein]-S8-aminomethyldihydrolipoyllysine + Tetrahydrofolate <=> Dihydrolipoylprotein + 5,10-Methylenetetrahydrofolate + Ammonia (R04125, EC 2.1.2.10). Catalysed by glycine cleavage system T protein (aminomethyltransferase): gcvT (GT370_02750).
(3) Dihydrolipoylprotein <=> Lipoylprotein. Dihydrolipoylprotein + NAD+ <=> Lipoylprotein + NADH + H+ (R03815, EC 1.8.1.4). Catalysed by dihydrolipoyl dehydrogenase: lpdA.
(4) From the substrate of step 2: Glycine + Tetrahydrofolate => Ammonia + 5,10-Methylenetetrahydrofolate. Glycine + Tetrahydrofolate + NAD+ <=> 5,10-Methylenetetrahydrofolate + Ammonia + CO2 + NADH + H+ (R01221, EC 1.4.1.27). Catalysed by dihydrolipoyl dehydrogenase: lpdA; glycine cleavage system T protein (aminomethyltransferase): gcvT; glycine cleavage system H protein: gcvH (GT370_02755).

Further reactions
* 2-Oxoglutarate + Thiamin diphosphate => 3-Carboxy-1-hydroxypropyl-ThPP. 2-Oxoglutarate + Thiamin diphosphate <=> 3-Carboxy-1-hydroxypropyl-ThPP + CO2 (R00621, EC 1.2.4.2). Catalysed by 2-oxoglutarate dehydrogenase E1 component: GT370_17365.
* 3-Carboxy-1-hydroxypropyl-ThPP + Enzyme N6-(lipoyl)lysine <=> [Dihydrolipoyllysine-residue succinyltransferase] S-succinyldihydrolipoyllysine + Thiamin diphosphate (R03316, EC 1.2.4.2). Catalysed by 2-oxoglutarate dehydrogenase E1 component: GT370_17365.
* [Dihydrolipoyllysine-residue succinyltransferase] S-glutaryldihydrolipoyllysine => Enzyme N6-(dihydrolipoyl)lysine + Glutaryl-CoA. Glutaryl-CoA + Enzyme N6-(dihydrolipoyl)lysine <=> CoA + [Dihydrolipoyllysine-residue succinyltransferase] S-glutaryldihydrolipoyllysine (R02571, EC 2.3.1.61). Catalysed by 2-oxoglutarate dehydrogenase E2 component (dihydrolipoamide succinyltransferase): odhB (GT370_17370).
* [Dihydrolipoyllysine-residue succinyltransferase] S-succinyldihydrolipoyllysine => Succinyl-CoA + Enzyme N6-(dihydrolipoyl)lysine. Succinyl-CoA + Enzyme N6-(dihydrolipoyl)lysine <=> CoA + [Dihydrolipoyllysine-residue succinyltransferase] S-succinyldihydrolipoyllysine (R02570, EC 2.3.1.61). Catalysed by 2-oxoglutarate dehydrogenase E2 component (dihydrolipoamide succinyltransferase): odhB.

Modules complete in this genome
* Pyruvate oxidation, pyruvate => acetyl-CoA (M00307)
* Lipoic acid biosynthesis, plants and bacteria, octanoyl-ACP => dihydrolipoyl-E2/H (M00881)
